Organism: Idiomarina fontislapidosi. Proteins placed by automatic annotation (unreviewed entries).

Sub-pathway: D-ribose 5-phosphate from D-ribulose 5-phosphate (non-oxidative stage)
Step 1 of 1: ribose-5-phosphate isomerase (EC 5.3.1.6). Genes: rpiA (CWE25_06315, A0A432Y8L9)
  aldehydo-D-ribose 5-phosphate = D-ribulose 5-phosphate [RHEA:14657]

Sub-pathway: D-ribulose 5-phosphate from D-glucose 6-phosphate (oxidative stage)
Step 1 of 3: glucose-6-phosphate dehydrogenase (NADP(+)) (EC 1.1.1.49); glucose-6-phosphate dehydrogenase [NAD(P)(+)] (EC 1.1.1.363). Genes: zwf (CWE25_03665, A0A432Y9E0)
  D-glucose 6-phosphate + NADP(+) = 6-phospho-D-glucono-1,5-lactone + NADPH + H(+) [RHEA:15841]
Step 2 of 3: 6-phosphogluconolactonase (EC 3.1.1.31). Genes: pgl (CWE25_03670, A0A432YA47)
  6-phospho-D-glucono-1,5-lactone + H2O = 6-phospho-D-gluconate + H(+) [RHEA:12556]

Pathway: pentose phosphate pathway (carbohydrate degradation) in Idiomarina fontislapidosi.
